EMBL GEMs Gemmata obscuriglobus UQM 2246: Transport
Organism: Gemmata obscuriglobus UQM 2246
48 reactions and 25 genes.
The model file names no subsystems; reactions are grouped by the subsystem or pathway that their identifiers have in BiGG, VMH, KEGG or MetaCyc, so a group may be only a fragment of its pathway.

1. 2 Phosphoglycolate transport inout via proton symport (2PGLYCt6)
   H+ [extracellular space] + 2-Phosphoglycolate [extracellular space] <-> 2-Phosphoglycolate [cytosol] + H+ [cytosol]

2. Adenosine transport in via proton symport (ADNt2)
   Adenosine [extracellular space] + H+ [extracellular space] -> Adenosine [cytosol] + H+ [cytosol]
   Genes: WP_010042196.1

3. L aspartate reversible transport via proton symport (ASPt2r)
   L-Aspartate [extracellular space] + H+ [extracellular space] <-> L-Aspartate [cytosol] + H+ [cytosol]
   Genes: WP_010052213.1

4. R R  butanediol transport (BTDt_RR)
   R R 2 3 Butanediol [cytosol] <-> R R 2 3 Butanediol [extracellular space]

5. Calcium efflux  via ABC system (CA2abc1), EC 3.6.3, 3.6.3.8
   ATP [cytosol] + Calcium [cytosol] + H2O [cytosol] -> ADP [cytosol] + H+ [cytosol] + Phosphate [cytosol] + Calcium [extracellular space]
   Genes: WP_010051451.1

6. Choline sulfate transport in via ABC system (CHOLSabc_1)
   ATP [cytosol] + H2O [cytosol] + Choline sulfate [extracellular space] -> ADP [cytosol] + H+ [cytosol] + Phosphate [cytosol] + Choline sulfate [cytosol]

7. Citrate transport in via Zn complex (CITt15)
   Citrate [extracellular space] + H+ [extracellular space] + Zinc [extracellular space] -> Citrate [cytosol] + H+ [cytosol] + Zinc [cytosol]

8. Cobalt (Co+2) transport via diffusion (extracellular to cytoplasm) (COBALTt5)
   Co2+ [cytosol] <-> Co2+ [extracellular space]

9. Cytidine transport in via proton symport (CYTDt2)
   Cytidine [extracellular space] + H+ [extracellular space] -> Cytidine [cytosol] + H+ [cytosol]
   Genes: WP_010042196.1

10. Diacetyl transport out via proton antiport (DACTt3)
   H+ [extracellular space] + Diacetyl [cytosol] -> H+ [cytosol] + Diacetyl [extracellular space]

11. D-alanine transport via proton symport (DALAt2r)
   D-Alanine [extracellular space] + H+ [extracellular space] <-> D-Alanine [cytosol] + H+ [cytosol]

12. Dodecanoate transport via proton symport (DDCAt2pp)
   Dodecanoate (n-C12:0) [periplasm] + H+ [periplasm] -> Dodecanoate (n-C12:0) [cytosol] + H+ [cytosol]

13. Iron (II) transport via ABC system (FE2abc)
   ATP [cytosol] + H2O [cytosol] + Fe2+ [extracellular space] -> ADP [cytosol] + Fe2+ [cytosol] + H+ [cytosol] + Phosphate [cytosol]
   Genes: WP_010037950.1 or WP_010048925.1

14. Iron (III) transport via ABC system (FE3abc), EC 3.6.3.30
   ATP [cytosol] + H2O [cytosol] + Fe3+ [extracellular space] -> ADP [cytosol] + Fe3+ [cytosol] + H+ [cytosol] + Phosphate [cytosol]
   Genes: WP_010037950.1

15. D-fructose transport via PEP:Pyr PTS (FRUpts)
   Phosphoenolpyruvate [cytosol] + D-Fructose [extracellular space] -> D-Fructose 1-phosphate [cytosol] + Pyruvate [cytosol]
   Genes: WP_010042186.1

16. D-galactonate transport via proton symport, reversible (GALCTNt2r)
   D-Galactonate [extracellular space] + H+ [extracellular space] <-> D-Galactonate [cytosol] + H+ [cytosol]
   Genes: WP_081471668.1

17. Galactarate transport in via proton symport (GALCTRt2)
   H+ [extracellular space] + D Galactarate [extracellular space] -> H+ [cytosol] + D Galactarate [cytosol]

18. Galactitol transport via PEP:Pyr PTS (GALTpts)
   Phosphoenolpyruvate [cytosol] + Galactitol [extracellular space] -> Galactitol 1-phosphate [cytosol] + Pyruvate [cytosol]

19. D-galacturonate transport via proton symport, reversible (GALURt2r)
   D-Galacturonate [extracellular space] + H+ [extracellular space] <-> D-Galacturonate [cytosol] + H+ [cytosol]
   Genes: WP_010036372.1 or WP_010036523.1

20. D-glucuronate transport via proton symport, reversible (GLCURt2r)
   D-Glucuronate [extracellular space] + H+ [extracellular space] <-> D-Glucuronate [cytosol] + H+ [cytosol]
   Genes: WP_010036372.1 or WP_010036523.1

21. Glucan transport via ATP transporter (GLUCAN2abc)
   ATP [cytosol] + H2O [cytosol] + Beta-1,3/1,4-glucan (Barley, n=6, Glc beta1->3,4 Glc) [extracellular space] -> ADP [cytosol] + H+ [cytosol] + Phosphate [cytosol] + Beta-1,3/1,4-glucan (Barley, n=6, Glc beta1->3,4 Glc) [cytosol]

22. Glucan transport via ATP transporter (GLUCANabc)
   ATP [cytosol] + H2O [cytosol] + Beta-1,3/1,4-glucan (Barley, n=4, Glc beta1->3,4 Glc) [extracellular space] -> ADP [cytosol] + H+ [cytosol] + Phosphate [cytosol] + Beta-1,3/1,4-glucan (Barley, n=4, Glc beta1->3,4 Glc) [cytosol]

23. L glutamate transport via proton symport  reversible (GLUt2r)
   L-Glutamate [extracellular space] + H+ [extracellular space] <-> L-Glutamate [cytosol] + H+ [cytosol]
   Genes: WP_010052213.1

24. Na+/glutamate symport (GLUt4)
   L-Glutamate [extracellular space] + Sodium [extracellular space] -> L-Glutamate [cytosol] + Sodium [cytosol]
   Genes: WP_010052213.1

25. Hexadecanoate transport via proton symport (HDCAt2pp)
   H+ [periplasm] + Hexadecanoate (n-C16:0) [periplasm] -> H+ [cytosol] + Hexadecanoate (n-C16:0) [cytosol]

26. Hexanesulfonate transport via ABC system (HEXSabc)
   ATP [cytosol] + H2O [cytosol] + Hexanesulfonate [extracellular space] -> ADP [cytosol] + H+ [cytosol] + Phosphate [cytosol] + Hexanesulfonate [cytosol]

27. Potassium ABC transporter (Kabc), EC 3.6.3.12
   ATP [cytosol] + H2O [cytosol] + Potassium [extracellular space] -> ADP [cytosol] + H+ [cytosol] + Potassium [cytosol] + Phosphate [cytosol]
   Genes: WP_010043452.1 and WP_010043453.1 and WP_010043454.1

28. L leucine reversible transport via proton symport (LEUt2r)
   H+ [extracellular space] + L-Leucine [extracellular space] <-> H+ [cytosol] + L-Leucine [cytosol]

29. D malate transport in via proton symport (MAL_Dt2)
   H+ [extracellular space] + D-Malate [extracellular space] -> H+ [cytosol] + D-Malate [cytosol]

30. Magnesium transport in/out via permease (no H+) (MGt5)
   Magnesium [extracellular space] -> Magnesium [cytosol]
   Genes: WP_010037958.1 or WP_010046663.1 or WP_010046845.1

31. Manganese transport via ABC system (MNabc), EC 3.6.3.35
   ATP [cytosol] + H2O [cytosol] + Mn2+ [extracellular space] -> ADP [cytosol] + H+ [cytosol] + Mn2+ [cytosol] + Phosphate [cytosol]
   Genes: WP_010038711.1 and WP_010038713.1 and WP_010038931.1 and WP_010038933.1

32. Methanesulfonate transport via ABC system (MSO3abc)
   ATP [cytosol] + H2O [cytosol] + Methanesulfonate [extracellular space] -> ADP [cytosol] + H+ [cytosol] + Methanesulfonate [cytosol] + Phosphate [cytosol]

33. O-antigen unit (O5) translocase (OAO5t3pp)
   H+ [periplasm] + Undecaprenyl diphosphate galactose-rhamnose-mannose-abequose-acetyl [cytosol] -> H+ [cytosol] + Undecaprenyl diphosphate galactose-rhamnose-mannose-abequose-acetyl [periplasm]

34. O-antigen unit (O5) translocase (OAO5t3ex)
   Undecaprenyl diphosphate galactose-rhamnose-mannose-abequose-acetyl [periplasm] -> Undecaprenyl diphosphate galactose-rhamnose-mannose-abequose-acetyl [extracellular space]

35. Octadecanoate transport via proton symport (OCDCAt2pp)
   H+ [periplasm] + Octadecanoate (n-C18:0) [periplasm] -> H+ [cytosol] + Octadecanoate (n-C18:0) [cytosol]

36. Octadecenoate transport via proton symport (OCDCEAt2pp)
   H+ [periplasm] + Octadecenoate (n-C18:1) [periplasm] -> H+ [cytosol] + Octadecenoate (n-C18:1) [cytosol]

37. Pdima translocase (PDIMAT)
   Phthiocerol dimycocerosate A (Mtb) [cytosol] -> Phthiocerol dimycocerosate A (Mtb) [extracellular space]

38. Phosphate transport via ABC system (PIabc), EC 3.6.3.27
   ATP [cytosol] + H2O [cytosol] + Phosphate [extracellular space] -> ADP [cytosol] + H+ [cytosol] + 2 Phosphate [cytosol]
   Genes: WP_010041862.1

39. SKMt2
   H+ [extracellular space] + Shikimate [extracellular space] <-> H+ [cytosol] + Shikimate [cytosol]

40. Spermidine transport via ABC system (SPMDabc), EC 3.6.3.31
   ATP [cytosol] + H2O [cytosol] + Spermidine [extracellular space] -> ADP [cytosol] + H+ [cytosol] + Phosphate [cytosol] + Spermidine [cytosol]

41. Sulfur diffusion (St)
   Sulfur [extracellular space] <-> Sulfur [cytosol]
   Genes: none (spontaneous)

42. Tartrate/succinate antiporter (TARTRt7)
   Succinate [cytosol] + L-tartrate [extracellular space] <-> L-tartrate [cytosol] + Succinate [extracellular space]

43. Taurine transport via ABC system (TAURabc), EC 3.6.3.36
   ATP [cytosol] + H2O [cytosol] + Taurine [extracellular space] -> ADP [cytosol] + H+ [cytosol] + Phosphate [cytosol] + Taurine [cytosol]

44. Thymidine transport in via proton symport (THMDt2)
   H+ [extracellular space] + Thymidine [extracellular space] -> H+ [cytosol] + Thymidine [cytosol]
   Genes: WP_010042196.1

45. Tetradecanoate transport via proton symport (TTDCAt2pp)
   H+ [periplasm] + Tetradecanoate (n-C14:0) [periplasm] -> H+ [cytosol] + Tetradecanoate (n-C14:0) [cytosol]

46. D-xylose transport via ABC system (XYLabc)
   ATP [cytosol] + H2O [cytosol] + D-Xylose [extracellular space] -> ADP [cytosol] + H+ [cytosol] + Phosphate [cytosol] + D-Xylose [cytosol]
   Genes: WP_010048075.1 and WP_010049614.1 and WP_010049617.1

47. Copper transport via ABC system (Cuabc), EC 3.6.3.4
   ATP [cytosol] + H2O [cytosol] + Cu2+ [extracellular space] -> ADP [cytosol] + Cu2+ [cytosol] + H+ [cytosol] + Phosphate [cytosol]

48. Copper export via ATPase (Cut1), EC 3.6.3.4
   ATP [cytosol] + Cu2+ [cytosol] + H2O [cytosol] -> ADP [cytosol] + H+ [cytosol] + Phosphate [cytosol] + Cu2+ [extracellular space]
   Genes: WP_010039528.1 or WP_010050090.1

Genes: WP_010042196.1, WP_010052213.1, WP_010051451.1, WP_010039528.1, WP_010050090.1, WP_010037950.1, WP_010048925.1, WP_010042186.1, WP_081471668.1, WP_010036372.1, WP_010036523.1, WP_010043452.1, WP_010043453.1, WP_010043454.1, WP_010037958.1, WP_010046663.1, WP_010046845.1, WP_010038711.1, WP_010038713.1, WP_010038931.1, WP_010038933.1, WP_010041862.1, WP_010048075.1, WP_010049614.1, WP_010049617.1